Organism: Eucalyptus grandis
Source: MapMan bin assignment (PLAZA 5.0)

Genes assigned to this bin (1):
- LOC104444510 (phosphatidylinositol N-acetylglucosaminyltransferase subunit P)

MapMan bin: Protein modification > lipidation > glycophosphatidylinositol (GPI) anchor addition > GPI pre-assembly > GPI N-acetylglucosamine transferase complex > component PIG-P
Identifier: 18.3.4.1.1.4
Parent bin: Protein modification > lipidation > glycophosphatidylinositol (GPI) anchor addition > GPI pre-assembly > GPI N-acetylglucosamine transferase complex
